# Chloroalkane and chloroalkene degradation - Eikenella exigua
KEGG pathway eex00625
Organism: Eikenella exigua (Prokaryotes > Bacteria > Betaproteobacteria > Eikenella)
Projected from a reference pathway through KEGG orthologs, so not all of it need apply to this organism.
Class: Metabolism > Xenobiotics biodegradation and metabolism

[Reactions]
  Chloroacetaldehyde => Chloroacetic acid. Chloroacetaldehyde + NAD+ + H2O <=> Chloroacetic acid + NADH + H+ (R05286, EC 1.2.1.3). Catalysed by aldehyde dehydrogenase (NAD+): EZJ17_09245.
  trans-3-Chloro-2-propene-1-ol => trans-3-Chloroallyl aldehyde. trans-3-Chloro-2-propene-1-ol + NAD+ <=> trans-3-Chloroallyl aldehyde + NADH + H+ (R05233, EC 1.1.1.1). Catalysed by alcohol dehydrogenase, propanol-preferring: adhP (EZJ17_08320).
  trans-3-Chloroallyl aldehyde => trans-3-Chloroacrylic acid. trans-3-Chloroallyl aldehyde + H2O <=> trans-3-Chloroacrylic acid + 2 H+ (R05237, EC 1.2.1.3). Catalysed by aldehyde dehydrogenase (NAD+): EZJ17_09245.
  cis-3-Chloro-2-propene-1-ol => cis-3-Chloroallyl aldehyde. cis-3-Chloro-2-propene-1-ol + NAD+ <=> cis-3-Chloroallyl aldehyde + NADH + H+ (R05234, EC 1.1.1.1). Catalysed by alcohol dehydrogenase, propanol-preferring: adhP.
  cis-3-Chloroallyl aldehyde => cis-3-Chloroacrylic acid. cis-3-Chloroallyl aldehyde + H2O <=> cis-3-Chloroacrylic acid + 2 H+ (R05238, EC 1.2.1.3). Catalysed by aldehyde dehydrogenase (NAD+): EZJ17_09245.
